Organism: Mus musculus (translated from human by orthology)
Modification: phosphorylation

Substrates and sites (the sources may list a subunit or partner of the modifying enzyme):
1. Cttn: Ser298 [PhosphoSite]
2. Git1: Ser46 [PhosphoSite, RLIMS-P, SIGNOR, Sparser; PMID 22893698, 33403031]
3. Gsk3a: Ser21 [HPRD, KEA, PhosphoSite, phosphoELM; PMID 11035810, 11749387, 11884598, 12054501, 18691976, 19413330, 8524413]
4. Hdac5: Ser250 [SIGNOR; PMID 18692497]; Ser488 [PhosphoSite, SIGNOR; PMID 18692497]
5. Hdac7: Ser155 [SIGNOR; PMID 18692497]; Ser178 [SIGNOR; PMID 18692497]; Ser344 [SIGNOR; PMID 18692497]
6. Mff: Ser129 [SIGNOR; PMID 34010649]; Ser130 [SIGNOR; PMID 34010649]; Ser146 [PhosphoSite, SIGNOR; PMID 34010649]; Ser147 [PhosphoSite, SIGNOR; PMID 34010649]; Ser151 [SIGNOR; PMID 34010649]; Ser172 [PhosphoSite]
7. Pak4: Ser476 [SIGNOR; PMID 23841590]
8. Prkd1: Ser744 [HPRD, PhosphoSite, phosphoELM]; Ser748 [HPRD, PhosphoSite, phosphoELM]
9. Ssh1: Ser970 [RLIMS-P, SIGNOR; PMID 24840177, 21832093]

Enzyme: Prkd3
Protein name: Serine/threonine-protein kinase D3